A KEGG organism pathway
Organism: Arvicanthis niloticus (African grass rat) (Eukaryotes > Animals > Mammals > Rodents)
The steps and any description are KEGG's general ones. This genome's genes are matched to them by orthology.

Interactions and regulation (reference wiring, genes placed by orthology)
  3',5'-Cyclic AMP activates Rapgef2 and Prkaca/Prkacb.
  Rapgef2 activates Hras group (Hras, Kras, Nras, Rras, Rras2, Mras).
  Hras group activates Braf, Raf1 and Araf.
  Hras group is linked to Map3k1 (relation type not given).
  Araf activates Map2k1 and Map2k2 by phosphorylation.
  Map2k2 phosphorylates Mapk1/Mapk3.
  Mapk1/Mapk3 binds Lamtor3.
  Mapk1/Mapk3 phosphorylates Mapt, Stmn1, Pla2g4a group (Pla2g4a, Pla2g4c, Pla2g4f, Pla2g4e, Pla2g4d, Pla2g4b), Mknk1/Mknk2, Rps6ka2 group (Rps6ka2, Rps6ka1, Rps6ka3, Rps6ka6), Elk1, Elk4 and the complex of Myc group (Myc, 117695826 [MYC], 117695848 [MYC], 117696009 [MYC]) + Max.
  Lamtor3 binds Map2k1 and Map2k2.
  Map2k1 phosphorylates Mapk1/Mapk3.
  Rps6ka2 group phosphorylates Atf4.
  Mknk1/Mknk2 phosphorylates Atf4.
  Raf1 phosphorylates Map2k1 and Map2k2.
  Braf phosphorylates Map2k1 and Map2k2.
  Map3k1 phosphorylates Chuk group (Chuk, Ikbkb, Ikbkg, 117701914 [IKBKA]), Map2k4, Map2k1 and Map2k2.
  Chuk group acts indirectly on Nfkb1 group (Nfkb1, Nfkb2, Rela, Relb).
  Map2k4 binds Mapk8ip3, Crkl/Crk, Flna and Arrb1/Arrb2.
  Map2k4 phosphorylates Mapk8/Mapk9.
  Mapk8ip3 binds Map3k1.
  Mapk8/Mapk9 binds Mapk8ip3 and Crkl/Crk.
  Mapk8/Mapk9 phosphorylates Jun/Fos, Jund, Elk1 and Tp53.
  Mapk8/Mapk9 inhibits Nfatc1 and Nfatc3 by phosphorylation.
  Prkaca/Prkacb phosphorylates Rap1a/Rap1b.
  Rap1a/Rap1b activates Braf.
  Diacylglycerol activates Prkca/Prkcb/Prkcg and Prkaca/Prkacb.
  Prkca/Prkcb/Prkcg phosphorylates Hras group and Raf1.
  Cacna1a group (Cacna1a, Cacna1b, Cacna1c, Cacna1d, Cacna1e, Cacna1f, Cacna1g, Cacna1h, Cacna1i, Cacna1s, Cacna2d1, Cacna2d2, Cacna2d3, Cacna2d4, Cacnb1, Cacnb2, Cacnb3, Cacnb4, Cacng1, Cacng2, Cacng3, Cacng4, Cacng5, Cacng6, Cacng7, Cacng8) is linked to Rasgrf1/Rasgrf2 and Rasgrp1 group (Rasgrp1, Rasgrp2, Rasgrp3, Rasgrp4) via Calcium cation.
  Rasgrp1 group activates Hras group.
  Rasgrf1/Rasgrf2 activates Hras group.
  Egf group (Egf, Tgfa, Ereg, Areg, Fgf1, Fgf2, Fgf20, Fgf3, Fgf4, Fgf17, Fgf6, Fgf8, Fgf9, Fgf10, Fgf5, Fgf16, Fgf7, Fgf18, Fgf22, Fgf19, Fgf21, Fgf23, Ngf, Bdnf, Ntf3, Ntf4, Ins, Igf1, Igf2, Pdgfa, Pdgfb, Pdgfd, Pdgfc, Csf1, Kitlg, Flt3lg, Vegfa, Vegfb, Pgf, Vegfd, Vegfc, Hgf, Angpt1, Angpt2, Angpt4, Efna5, Efna1, Efna3, Efna4, Efna2, Gdnf, Nrtn, Artn, Pspn, 117723507 [INS]) activates Egfr group (Egfr, Erbb2, Erbb3, Erbb4, Fgfr1, Fgfr2, Fgfr3, Fgfr4, Ngfr, Ntrk1, Ntrk2, Insr, Igf1r, Pdgfra, Pdgfrb, Csf1r, Kit, Flt3, Flt1, Flt4, Kdr, Met, Tek, Epha2, Ret, 117700528 [KIT]).
  Gna12/Gng12/Gng14 activates Rasa2.
  Rasa2 inhibits Hras group.
  Sos2/Sos1 binds Grb2.
  Sos2/Sos1 activates Hras group.
  Grb2 binds Egfr group.
  Nf1 inhibits Hras group.
  Rasa1 inhibits Hras group.
  Ptprr group (Ptprr, Ptpn5, Ptpn7, Dusp3) inhibits Mapk1/Mapk3 by dephosphorylation.
  Dusp1 group (Dusp1, Dusp16, Dusp7, Dusp5, Dusp8, Dusp2, Dusp4, Dusp6, Dusp9, Dusp10) inhibits Mapk1/Mapk3 by dephosphorylation.
  Hspa8 group (Hspa8, Hspa1a, Hspa1l, Hspa6, 117705832 [HSPA1_6_8], 117724403 [HSPA1_6_8], 117724951 [HSPA1_6_8]) inhibits Mapk8/Mapk9.
  Ppp3cb group (Ppp3cb, Ppp3cc, Ppp3ca, Ppp3r1, Ppp3r2, 117701820 [PPP3R]) dephosphorylates Nfatc1 and Nfatc3.
  The complex of Srf + Elk4 + Elk1 induces expression of Fos.
  Srf binds Elk1 and Elk4.
  Rac1 group (Rac1, Cdc42, Rac2, Rac3) activates Map3k1 and Pak1/Pak2.
  Pak1/Pak2 phosphorylates Map3k2/Map3k3.
  Map4k4 phosphorylates Map3k1.
  Map4k3 phosphorylates Map3k1.
  Map3k9/Map3k10/Map3k21 phosphorylates Map2k7.
  Map2k7 binds Mapk8ip3.
  Map2k7 phosphorylates Mapk8/Mapk9.
  Map3k8 phosphorylates Map3k14, Chuk group, Map2k1 and Map2k2.
  Map3k14 acts indirectly on Nfkb1 group.
  Map3k14 phosphorylates Chuk group.
  Ppm1a inhibits Map2k3, Map2k6, Map2k7 and Map2k4 by dephosphorylation.
  Map2k6 phosphorylates Mapk14 group (Mapk14, Mapk13, Mapk12, Mapk11).
  Mapk14 group phosphorylates Atf2, Elk1, Tp53, Elk4, Ddit3, Max, Mef2c, Mapkapk5, Mapkapk2/Mapkapk3, Rps6ka5/Rps6ka4 and Cdc25b.
  Rps6ka5/Rps6ka4 phosphorylates Atf4.
  Mapkapk2/Mapkapk3 phosphorylates Hspb1 and Atf4.
  Mapkapk5 phosphorylates Hspb1.
  Map2k3 phosphorylates Mapk14 group.
  Mapk8ip1/Mapk8ip2 binds Mapk8/Mapk9, Map2k7, Map3k11 and Map4k1.
  Map4k1 phosphorylates Map3k11.
  Map3k11 binds Mapk8ip3.
  Map3k11 phosphorylates Map2k7.
  Dusp16 group (Dusp16, Dusp7, Dusp5, Dusp8, Dusp2, Dusp4, Dusp9, Dusp10) inhibits Mapk8/Mapk9 and Mapk14 group by dephosphorylation.
  Tnf activates Tnfrsf1a.
  Tnfrsf1a is linked to Tradd (relation type not given).
  Tradd activates Traf2.
  Tradd indirectly activates Casp3.
  Casp3 activates Stk4/Stk3, Pak1/Pak2 and Map3k1.
  Traf2 activates Map4k2, Map3k5, Map3k1 and Tab1.
  Tab1 activates Map3k7.
  Map3k7 phosphorylates Map3k14, Chuk group, Map2k3, Map2k6 and Nlk.
  Map3k5 phosphorylates Map2k3 and Map2k6.
  Il1a/Il1b activates Il1r1/Il1rap.
  Il1r1/Il1rap activates Myd88.
  Myd88 activates Irak1/Irak4.
  Irak1/Irak4 indirectly activates Traf6.
  Traf6 binds Tab1.
  Faslg activates Fas.
  Fas activates Daxx.
  Daxx activates Map3k5.
  Tgfb1/Tgfb2/Tgfb3 activates Tgfbr2/Tgfbr1.
  Tgfbr2/Tgfbr1 activates Daxx.
  Lipopolysaccharide activates Cd14.
  Cd14 acts indirectly on Tab1.
  Map3k12/Map3k13 phosphorylates Map2k7.
  Map3k20 phosphorylates Map2k7.
  Map3k6 phosphorylates Map2k3 and Map2k6.
  Akt1/Akt2/Akt3 inhibits Map3k5 and Map2k4 by phosphorylation.
  Ptprr group inhibits Mapk8/Mapk9 and Mapk14 group by dephosphorylation.
  Gadd45a/Gadd45g/Gadd45b activates Map3k4.
  Map3k4 activates Map2k3 and Map2k6 by phosphorylation.
  Tab2 binds Traf6.
  Tab2 activates Map3k7.
  Ecsit binds Traf6.
  Taok2/Taok3/Taok1 activates Map2k3 and Map2k6 by phosphorylation.
  Ppm1b inhibits Map3k7 by dephosphorylation.
  Ppp5c inhibits Map3k5 by dephosphorylation.
  Map2k5 phosphorylates Mapk7.
  Mapk7 phosphorylates Nr4a1.

Genes
  Cacna1a (117722924): voltage-dependent P/Q-type calcium channel subunit alpha-1A [K04344]
  Cacna1b (117710818): voltage-dependent N-type calcium channel subunit alpha-1B isoform X1 [K04849]
  Cacna1c (117715086): voltage-dependent L-type calcium channel subunit alpha-1C [K04850]
  Cacna1d (117705045): voltage-dependent L-type calcium channel subunit alpha-1D isoform X1 [K04851]
  Cacna1e (117716078): voltage-dependent R-type calcium channel subunit alpha-1E isoform X1 [K04852]
  Cacna1f (117695376): voltage-dependent L-type calcium channel subunit alpha-1F isoform X1 [K04853]
  Cacna1g (117711804): voltage-dependent T-type calcium channel subunit alpha-1G isoform X1 [K04854]
  Cacna1h (117710364): voltage-dependent T-type calcium channel subunit alpha-1H [K04855]
  Cacna1i (117718733): voltage-dependent T-type calcium channel subunit alpha-1I [K04856]
  Cacna1s (117716104): voltage-dependent L-type calcium channel subunit alpha-1S isoform X1 [K04857]
  Cacna2d1 (117720397): voltage-dependent calcium channel subunit alpha-2/delta-1 isoform X1 [K04858]
  Cacna2d2 (117693330): voltage-dependent calcium channel subunit alpha-2/delta-2 isoform X1 [K04859]
  Cacna2d3 (117706223): voltage-dependent calcium channel subunit alpha-2/delta-3 isoform X1 [K04860]
  Cacna2d4 (117715240): voltage-dependent calcium channel subunit alpha-2/delta-4 isoform X1 [K04861]
  Cacnb1 (117710687): voltage-dependent L-type calcium channel subunit beta-1 isoform X1 [K04862]
  Cacnb2 (117713497): voltage-dependent L-type calcium channel subunit beta-2 isoform X1 [K04863]
  Cacnb3 (117718775): voltage-dependent L-type calcium channel subunit beta-3 isoform X1 [K04864]
  Cacnb4 (117703087): voltage-dependent L-type calcium channel subunit beta-4 isoform X1 [K04865]
  Cacng1 (117711440): voltage-dependent calcium channel gamma-1 subunit [K04866]
  Cacng2 (117719323): voltage-dependent calcium channel gamma-2 subunit isoform X1 [K04867]
  Cacng3 (117712063): voltage-dependent calcium channel gamma-3 subunit [K04868]
  Cacng4 (117711917): voltage-dependent calcium channel gamma-4 subunit [K04869]
  Cacng5 (117711948): voltage-dependent calcium channel gamma-5 subunit [K04870]
  Cacng6 (117701074): voltage-dependent calcium channel gamma-6 subunit [K04871]
  Cacng7 (117700666): voltage-dependent calcium channel gamma-7 subunit [K04872]
  Cacng8 (117701089): voltage-dependent calcium channel gamma-8 subunit [K04873]
  Prkaca (117723055): cAMP-dependent protein kinase catalytic subunit alpha isoform X2 [K04345; EC 2.7.11.11]
  Prkacb (117706647): cAMP-dependent protein kinase catalytic subunit beta isoform X1 [K04345; EC 2.7.11.11]
  Prkca (117709948): protein kinase C alpha type isoform X1 [K02677; EC 2.7.11.13]
  Prkcb (117717067): protein kinase C beta type isoform X1 [K19662; EC 2.7.11.13]
  Prkcg (117701003): protein kinase C gamma type isoform X1 [K19663; EC 2.7.11.13]
  Gna12 (117698098): guanine nucleotide-binding protein subunit alpha-12 [K04346]
  Gng12 (117715105): guanine nucleotide-binding protein G(I)/G(S)/G(O) subunit gamma-12 [K04347]
  Gng14 (117723254): putative guanine nucleotide-binding protein G(I)/G(S)/G(O) subunit gamma-14 [K04347]
  Ppp3cb (117705132): serine/threonine-protein phosphatase 2B catalytic subunit beta isoform isoform X1 [K04348; EC 3.1.3.16]
  Ppp3cc (117705334): serine/threonine-protein phosphatase 2B catalytic subunit gamma isoform isoform X1 [K04348; EC 3.1.3.16]
  Ppp3ca (117706625): serine/threonine-protein phosphatase 2B catalytic subunit alpha isoform isoform X1 [K04348; EC 3.1.3.16]
  Ppp3r1 (117712605): calcineurin subunit B type 1 [K06268]
  117701820: serine/threonine-protein phosphatase 2B regulatory subunit [K06268]
  Ppp3r2 (117709539): calcineurin subunit B type 2 [K06268]
  Rasgrf1 (117693363): ras-specific guanine nucleotide-releasing factor 1 [K04349]
  Rasgrf2 (117700436): ras-specific guanine nucleotide-releasing factor 2 isoform X1 [K12326]
  Rasgrp1 (117703370): RAS guanyl-releasing protein 1 isoform X1 [K04350]
  Rasgrp2 (117709994): RAS guanyl-releasing protein 2 isoform X1 [K12361]
  Rasgrp3 (117717216): ras guanyl-releasing protein 3 isoform X1 [K12362]
  Rasgrp4 (117720118): RAS guanyl-releasing protein 4 isoform X1 [K12363]
  Rapgef2 (117707165): rap guanine nucleotide exchange factor 2 isoform X1 [K08018]
  Nf1 (117711363): neurofibromin isoform X1 [K08052]
  Rasa1 (117700410): ras GTPase-activating protein 1 [K04352]
  Rasa2 (117693413): ras GTPase-activating protein 2 isoform X1 [K08053]
  Rap1a (117707587): ras-related protein Rap-1A [K04353]
  Rap1b (117696422): ras-related protein Rap-1b [K07836]
  Egf (117707556): pro-epidermal growth factor isoform X1 [K04357]
  Tgfa (117715660): protransforming growth factor alpha [K08774]
  Ereg (117712449): proepiregulin [K09784]
  Areg (117712996): amphiregulin [K09782]
  Fgf1 (117720104): fibroblast growth factor 1 isoform X1 [K18496]
  Fgf2 (117706759): fibroblast growth factor 2 [K18497]
  Fgf20 (117721842): fibroblast growth factor 20 [K04358]
  Fgf3 (117696768): fibroblast growth factor 3 [K04358]
  Fgf4 (117697008): fibroblast growth factor 4 [K04358]
  Fgf17 (117705560): fibroblast growth factor 17 isoform X1 [K04358]
  Fgf6 (117715525): fibroblast growth factor 6 [K04358]
  Fgf8 (117715766): fibroblast growth factor 8 isoform X1 [K04358]
  Fgf9 (117706309): fibroblast growth factor 9 [K04358]
  Fgf10 (117724025): fibroblast growth factor 10 [K04358]
  Fgf5 (117699942): fibroblast growth factor 5 [K04358]
  Fgf16 (117694706): fibroblast growth factor 16 [K04358]
  Fgf7 (117703422): fibroblast growth factor 7 [K04358]
  Fgf18 (117710953): fibroblast growth factor 18 [K04358]
  Fgf22 (117696425): fibroblast growth factor 22 [K04358]
  Fgf19 (117695519): fibroblast growth factor 19 [K22603]
  Fgf21 (117697847): fibroblast growth factor 21 [K22429]
  Fgf23 (117715613): fibroblast growth factor 23 [K22428]
  Ngf (117706566): beta-nerve growth factor [K02582]
  Bdnf (117704234): LOW QUALITY PROTEIN: brain-derived neurotrophic factor [K04355]
  Ntf3 (117715189): neurotrophin-3 isoform X1 [K04356]
  Ntf4 (117714866): neurotrophin-4 [K12457]
  Ins (117722990): insulin [K04526]
  117723507: insulin [K04526]
  Igf1 (117696437): insulin-like growth factor I isoform X1 [K05459]
  Igf2 (117715108): insulin-like growth factor II isoform X1 [K13769]
  Pdgfa (117698163): platelet-derived growth factor subunit A isoform X1 [K04359]
  Pdgfb (117718445): platelet-derived growth factor subunit B [K17386]
  Pdgfd (117699878): platelet-derived growth factor D [K05450]
  Pdgfc (117707723): platelet-derived growth factor C isoform X1 [K05450]
  Csf1 (117706885): macrophage colony-stimulating factor 1 isoform X1 [K05453]
  Kitlg (117696325): kit ligand isoform X1 [K05461]
  Flt3lg (117711914): fms-related tyrosine kinase 3 ligand isoform X1 [K05454]
  Vegfa (117722213): vascular endothelial growth factor A isoform X1 [K05448]
  Vegfb (117716334): vascular endothelial growth factor B isoform X1 [K16858]
  Pgf (117697288): placenta growth factor [K16859]
  Vegfd (117695345): vascular endothelial growth factor D isoform X1 [K05449]
  Vegfc (117721236): vascular endothelial growth factor C [K05449]
  Hgf (117720586): hepatocyte growth factor isoform X1 [K05460]
  Angpt1 (117719114): angiopoietin-1 isoform X1 [K05465]
  Angpt2 (117721576): angiopoietin-2 [K05466]
  Angpt4 (117703641): angiopoietin-4 [K05467]
  Efna5 (117722397): ephrin-A5 isoform X1 [K05462]
  Efna1 (117707050): ephrin-A1 [K05462]
  Efna3 (117707051): ephrin-A3 isoform X1 [K05462]
  Efna4 (117707085): ephrin-A4 [K05462]
  Efna2 (117696126): ephrin-A2 [K05462]
  Gdnf (117723666): glial cell line-derived neurotrophic factor isoform X1 [K05452]
  Nrtn (117705570): neurturin [K25414]
  Artn (117709501): artemin isoform X1 [K25415]
  Pspn (117705496): persephin [K25416]
  Egfr (117712744): epidermal growth factor receptor [K04361; EC 2.7.10.1]
  Erbb2 (117710649): receptor tyrosine-protein kinase erbB-2 [K05083; EC 2.7.10.1]
  Erbb3 (117696453): receptor tyrosine-protein kinase erbB-3 [K05084; EC 2.7.10.1]
  Erbb4 (117705699): receptor tyrosine-protein kinase erbB-4 [K05085; EC 2.7.10.1]
  Fgfr1 (117722071): fibroblast growth factor receptor 1 isoform X1 [K04362; EC 2.7.10.1]
  Fgfr2 (117704198): fibroblast growth factor receptor 2 isoform X1 [K05093; EC 2.7.10.1]
  Fgfr3 (117712554): fibroblast growth factor receptor 3 isoform X1 [K05094; EC 2.7.10.1]
  Fgfr4 (117713886): fibroblast growth factor receptor 4 isoform X1 [K05095; EC 2.7.10.1]
  Ngfr (117711825): tumor necrosis factor receptor superfamily member 16 [K02583]
  Ntrk1 (117707235): high affinity nerve growth factor receptor [K03176; EC 2.7.10.1]
  Ntrk2 (117713532): BDNF/NT-3 growth factors receptor isoform X1 [K04360; EC 2.7.10.1]
  Insr (117697878): insulin receptor isoform X1 [K04527; EC 2.7.10.1]
  Igf1r (117715978): insulin-like growth factor 1 receptor [K05087; EC 2.7.10.1]
  Pdgfra (117712829): platelet-derived growth factor receptor alpha [K04363; EC 2.7.10.1]
  Pdgfrb (117719688): platelet-derived growth factor receptor beta isoform X1 [K05089; EC 2.7.10.1]
  Csf1r (117720183): macrophage colony-stimulating factor 1 receptor [K05090; EC 2.7.10.1]
  117700528: LOW QUALITY PROTEIN: mast/stem cell growth factor receptor Kit-like [K05091; EC 2.7.10.1]
  Kit (117713018): mast/stem cell growth factor receptor Kit isoform X1 [K05091; EC 2.7.10.1]
  Flt3 (117697747): receptor-type tyrosine-protein kinase FLT3 [K05092; EC 2.7.10.1]
  Flt1 (117697779): vascular endothelial growth factor receptor 1 isoform X1 [K05096; EC 2.7.10.1]
  Flt4 (117710955): vascular endothelial growth factor receptor 3 [K05097; EC 2.7.10.1]
  Kdr (117712867): vascular endothelial growth factor receptor 2 [K05098; EC 2.7.10.1]
  Met (117720551): hepatocyte growth factor receptor [K05099; EC 2.7.10.1]
  Tek (117709160): angiopoietin-1 receptor isoform X1 [K05121; EC 2.7.10.1]
  Epha2 (117709018): ephrin type-A receptor 2 [K05103; EC 2.7.10.1]
  Ret (117715252): proto-oncogene tyrosine-protein kinase receptor Ret isoform X1 [K05126; EC 2.7.10.1]
  Grb2 (117711195): growth factor receptor-bound protein 2 [K04364]
  Sos2 (117716781): son of sevenless homolog 2 isoform X1 [K03099]
  Sos1 (117716983): son of sevenless homolog 1 isoform X1 [K03099]
  Hras (117706664): GTPase HRas isoform X1 [K02833]
  Kras (117714902): GTPase KRas isoform X1 [K07827]
  Nras (117706966): GTPase NRas [K07828]
  Rras (117705110): ras-related protein R-Ras [K07829]
  Rras2 (117724680): ras-related protein R-Ras2 [K07830]
  Mras (117693357): ras-related protein M-Ras [K07831]
  Araf (117694504): serine/threonine-protein kinase A-Raf isoform X2 [K08845; EC 2.7.11.1]
  Braf (117721084): serine/threonine-protein kinase B-raf isoform X10 [K04365; EC 2.7.11.1]
  Raf1 (117715476): RAF proto-oncogene serine/threonine-protein kinase isoform X2 [K04366; EC 2.7.11.1]
  Map2k1 (117699009): dual specificity mitogen-activated protein kinase kinase 1 [K04368; EC 2.7.12.2]
  Map2k2 (117696143): dual specificity mitogen-activated protein kinase kinase 2 isoform X1 [K04369; EC 2.7.12.2]
  Lamtor3 (117707647): ragulator complex protein LAMTOR3 [K04370]
  Mapk1 (117717711): mitogen-activated protein kinase 1 [K04371; EC 2.7.11.24]
  Mapk3 (117693439): mitogen-activated protein kinase 3 [K04371; EC 2.7.11.24]
  Mknk1 (117708566): MAP kinase-interacting serine/threonine-protein kinase 1 isoform X2 [K04372; EC 2.7.11.1]
  Mknk2 (117696340): MAP kinase-interacting serine/threonine-protein kinase 2 [K04372; EC 2.7.11.1]
  Rps6ka2 (117700123): ribosomal protein S6 kinase alpha-2 isoform X1 [K04373; EC 2.7.11.1]
  Rps6ka1 (117709038): ribosomal protein S6 kinase alpha-1 [K04373; EC 2.7.11.1]
  Rps6ka3 (117694159): ribosomal protein S6 kinase alpha-3 isoform X1 [K04373; EC 2.7.11.1]
  Rps6ka6 (117695270): ribosomal protein S6 kinase alpha-6 isoform X1 [K04373; EC 2.7.11.1]
  Atf4 (117719125): cyclic AMP-dependent transcription factor ATF-4 [K04374]
  Elk1 (117694184): ETS domain-containing protein Elk-1 [K04375]
  Elk4 (117716269): ETS domain-containing protein Elk-4 [K04376]
  Myc (117719150): myc proto-oncogene protein [K04377]
  117695826: Myc proto-oncogene protein [K04377]
  117695848: Myc proto-oncogene protein [K04377]
  117696009: myc proto-oncogene protein-like [K04377]
  Srf (117722353): serum response factor isoform X1 [K04378]
  Fos (117697448): proto-oncogene c-Fos [K04379]
  Mapt (117710422): microtubule-associated protein tau isoform X1 [K04380]
  Stmn1 (117709589): stathmin [K04381]
  Pla2g4a (117716597): cytosolic phospholipase A2 [K16342; EC 3.1.1.4]
  Pla2g4c (117700374): cytosolic phospholipase A2 gamma [K16342; EC 3.1.1.4]
  Pla2g4f (117703209): cytosolic phospholipase A2 zeta [K16342; EC 3.1.1.4]
  Pla2g4e (117703336): cytosolic phospholipase A2 epsilon isoform X1 [K16342; EC 3.1.1.4]
  Pla2g4d (117704087): cytosolic phospholipase A2 delta [K16342; EC 3.1.1.4]
  Pla2g4b (117704168): cytosolic phospholipase A2 beta [K16342; EC 3.1.1.4]
  Tnf (117724681): tumor necrosis factor isoform X1 [K03156]
  Il1a (117704255): interleukin-1 alpha [K04383]
  Il1b (117704054): interleukin-1 beta isoform X1 [K04519]
  Tgfb1 (117713589): transforming growth factor beta-1 proprotein [K13375]
  Tgfb2 (117716112): transforming growth factor beta-2 proprotein isoform X1 [K13376]
  Tgfb3 (117697375): transforming growth factor beta-3 proprotein [K13377]
  Tnfrsf1a (117714946): tumor necrosis factor receptor superfamily member 1A [K03158]
  Il1r1 (117722628): interleukin-1 receptor type 1 [K04386]
  Il1rap (117718055): interleukin-1 receptor accessory protein isoform X1 [K04723]
  Tgfbr1 (117708549): TGF-beta receptor type-1 isoform X1 [K04674; EC 2.7.11.30]
  Tgfbr2 (117693333): TGF-beta receptor type-2 isoform X1 [K04388; EC 2.7.11.30]
  Faslg (117716367): tumor necrosis factor ligand superfamily member 6 isoform X1 [K04389]
  Fas (117700780): tumor necrosis factor receptor superfamily member 6 isoform X1 [K04390]
  Cd14 (117719855): monocyte differentiation antigen CD14 [K04391]
  Rac1 (117697870): ras-related C3 botulinum toxin substrate 1 isoform X1 [K04392]
  Rac2 (117718817): ras-related C3 botulinum toxin substrate 2 [K07860]
  Rac3 (117710799): ras-related C3 botulinum toxin substrate 3 [K07861]
  Cdc42 (117708461): cell division control protein 42 homolog isoform X1 [K04393]
  Tradd (117723297): tumor necrosis factor receptor type 1-associated DEATH domain protein isoform X1 [K03171]
  Casp3 (117721984): caspase-3 [K02187; EC 3.4.22.56]
  Traf2 (117710914): TNF receptor-associated factor 2 [K03173; EC 2.3.2.27]
  Daxx (117724473): death domain-associated protein 6 isoform X1 [K02308]
  Myd88 (117693388): myeloid differentiation primary response protein MyD88 [K04729]
  Irak1 (117694459): interleukin-1 receptor-associated kinase 1 isoform X1 [K04730; EC 2.7.11.1]
  Irak4 (117718426): interleukin-1 receptor-associated kinase 4 [K04733; EC 2.7.11.1]
  Traf6 (117703656): TNF receptor-associated factor 6 [K03175; EC 2.3.2.27]
  Gadd45a (117715599): growth arrest and DNA damage-inducible protein GADD45 alpha [K04402]
  Gadd45g (117713452): growth arrest and DNA damage-inducible protein GADD45 gamma [K04402]
  Gadd45b (117696104): growth arrest and DNA damage-inducible protein GADD45 beta [K04402]
  Tab1 (117719404): TGF-beta-activated kinase 1 and MAP3K7-binding protein 1 [K04403]
  Tab2 (117700141): TGF-beta-activated kinase 1 and MAP3K7-binding protein 2 [K04404]
  Ecsit (117714365): evolutionarily conserved signaling intermediate in Toll pathway, mitochondrial [K04405]
  Map4k3 (117716796): mitogen-activated protein kinase kinase kinase kinase 3 isoform X1 [K04406; EC 2.7.11.1]
  Map4k4 (117722194): mitogen-activated protein kinase kinase kinase kinase 4 isoform X1 [K04407; EC 2.7.11.1]
  Map4k1 (117722768): mitogen-activated protein kinase kinase kinase kinase 1 isoform X1 [K04408; EC 2.7.11.1]
  Pak1 (117715539): serine/threonine-protein kinase PAK 1 [K04409; EC 2.7.11.1]
  Pak2 (117717699): serine/threonine-protein kinase PAK 2 [K04410; EC 2.7.11.1]
  Stk4 (117704245): serine/threonine-protein kinase 4 [K04411]
  Stk3 (117719155): serine/threonine-protein kinase 3 isoform X1 [K04412]
  Map4k2 (117708898): mitogen-activated protein kinase kinase kinase kinase 2 isoform X1 [K04414; EC 2.7.11.1]
  Map3k8 (117714402): mitogen-activated protein kinase kinase kinase 8 [K04415; EC 2.7.11.25]
  Map3k1 (117723859): mitogen-activated protein kinase kinase kinase 1 [K04416; EC 2.7.11.25]
  Map3k11 (117718167): mitogen-activated protein kinase kinase kinase 11 [K04419; EC 2.7.11.25]
  Map3k2 (117719731): mitogen-activated protein kinase kinase kinase 2 [K04420; EC 2.7.11.25]
  Map3k3 (117710722): mitogen-activated protein kinase kinase kinase 3 isoform X1 [K04421; EC 2.7.11.25]
  Map3k9 (117696947): mitogen-activated protein kinase kinase kinase 9 isoform X1 [K04417; EC 2.7.11.25]
  Map3k10 (117707223): mitogen-activated protein kinase kinase kinase 10 isoform X1 [K04418; EC 2.7.11.25]
  Map3k21 (117723358): LOW QUALITY PROTEIN: mitogen-activated protein kinase kinase kinase 21 [K17534; EC 2.7.11.25]
  Map3k12 (117718612): mitogen-activated protein kinase kinase kinase 12 [K04423; EC 2.7.11.25]
  Map3k13 (117717508): mitogen-activated protein kinase kinase kinase 13 [K04422; EC 2.7.11.25]
  Map3k20 (117702926): mitogen-activated protein kinase kinase kinase 20 isoform X1 [K04424; EC 2.7.11.25]
  Map3k6 (117708406): mitogen-activated protein kinase kinase kinase 6 isoform X1 [K04425; EC 2.7.11.25]
  Map3k5 (117701010): mitogen-activated protein kinase kinase kinase 5 [K04426; EC 2.7.11.25]
  Map3k7 (117698575): mitogen-activated protein kinase kinase kinase 7 isoform X1 [K04427; EC 2.7.11.25]
  Map3k4 (117700162): mitogen-activated protein kinase kinase kinase 4 isoform X1 [K04428; EC 2.7.11.25]
  Taok2 (117722033): serine/threonine-protein kinase TAO2 isoform X1 [K04429; EC 2.7.11.1]
  Taok3 (117697895): serine/threonine-protein kinase TAO3 [K04429; EC 2.7.11.1]
  Taok1 (117711258): serine/threonine-protein kinase TAO1 [K04429; EC 2.7.11.1]
  Map2k4 (117710639): dual specificity mitogen-activated protein kinase kinase 4 isoform X1 [K04430; EC 2.7.12.2]
  Map2k7 (117697775): dual specificity mitogen-activated protein kinase kinase 7 isoform X1 [K04431; EC 2.7.12.2]
  Map2k3 (117710465): dual specificity mitogen-activated protein kinase kinase 3 isoform X1 [K04432; EC 2.7.12.2]
  Map2k6 (117710811): dual specificity mitogen-activated protein kinase kinase 6 isoform X1 [K04433; EC 2.7.12.2]
  Mapk8ip1 (117703326): C-Jun-amino-terminal kinase-interacting protein 1 isoform X1 [K04434]
  Mapk8ip2 (117718876): C-Jun-amino-terminal kinase-interacting protein 2 [K04435]
  Mapk8ip3 (117710645): C-Jun-amino-terminal kinase-interacting protein 3 isoform X1 [K04436]
  Flna (117694155): filamin-A isoform X1 [K04437]
  Crkl (117717801): crk-like protein isoform X1 [K04438]
  Crk (117710148): adapter molecule crk isoform X1 [K04438]
  Arrb1 (117710144): beta-arrestin-1 isoform X1 [K04439]
  Arrb2 (117711031): beta-arrestin-2 [K04439]
  Mapk8 (117705037): mitogen-activated protein kinase 8 isoform X1 [K04440; EC 2.7.11.24]
  Mapk9 (117709966): mitogen-activated protein kinase 9 isoform X1 [K04440; EC 2.7.11.24]
  Mapk14 (117724304): mitogen-activated protein kinase 14 isoform X1 [K04441; EC 2.7.11.24]
  Mapk13 (117724423): mitogen-activated protein kinase 13 [K04441; EC 2.7.11.24]
  Mapk12 (117718601): mitogen-activated protein kinase 12 isoform X1 [K04441; EC 2.7.11.24]
  Mapk11 (117718602): mitogen-activated protein kinase 11 [K04441; EC 2.7.11.24]
  Mapkapk5 (117698177): MAP kinase-activated protein kinase 5 isoform X1 [K04442; EC 2.7.11.1]
  Mapkapk2 (117716254): MAP kinase-activated protein kinase 2 [K04443; EC 2.7.11.1]
  Mapkapk3 (117693694): MAP kinase-activated protein kinase 3 [K04444; EC 2.7.11.1]
  Rps6ka5 (117697424): ribosomal protein S6 kinase alpha-5 [K04445; EC 2.7.11.1]
  Rps6ka4 (117711631): ribosomal protein S6 kinase alpha-4 isoform X1 [K16510; EC 2.7.11.1]
  Cdc25b (117704695): M-phase inducer phosphatase 2 isoform X1 [K05866; EC 3.1.3.48]
  Nfatc1 (117719854): nuclear factor of activated T-cells, cytoplasmic 1 isoform X1 [K04446]
  Nfatc3 (117723386): nuclear factor of activated T-cells, cytoplasmic 3 [K17333]
  Jun (117709069): transcription factor AP-1 [K04448]
  Jund (117721921): transcription factor jun-D [K04449]
  Atf2 (117703314): cyclic AMP-dependent transcription factor ATF-2 isoform X1 [K04450]
  Tp53 (117710574): cellular tumor antigen p53 [K04451]
  Ddit3 (117696642): DNA damage-inducible transcript 3 protein [K04452]
  Max (117697364): protein max isoform X1 [K04453]
  Mef2c (117700449): myocyte-specific enhancer factor 2C isoform X1 [K04454]
  Hspb1 (117697658): heat shock protein beta-1 [K04455]
  Akt1 (117697536): RAC-alpha serine/threonine-protein kinase isoform X1 [K04456; EC 2.7.11.1]
  Akt2 (117706636): RAC-beta serine/threonine-protein kinase isoform X1 [K04456; EC 2.7.11.1]
  Akt3 (117721481): RAC-gamma serine/threonine-protein kinase isoform X1 [K04456; EC 2.7.11.1]
  Ppm1a (117696996): protein phosphatase 1A [K04457; EC 3.1.3.16]
  Ptprr (117696596): receptor-type tyrosine-protein phosphatase R [K04458; EC 3.1.3.48]
  Ptpn5 (117716152): tyrosine-protein phosphatase non-receptor type 5 [K18018; EC 3.1.3.48]
  Ptpn7 (117716278): tyrosine-protein phosphatase non-receptor type 7 [K18019; EC 3.1.3.48]
  Dusp1 (117711593): dual specificity protein phosphatase 1 [K21278; EC 3.1.3.16, 3.1.3.48]
  Dusp16 (117714870): dual specificity protein phosphatase 16 [K04459; EC 3.1.3.16, 3.1.3.48]
  Dusp7 (117693535): dual specificity protein phosphatase 7 [K04459; EC 3.1.3.16, 3.1.3.48]
  Dusp5 (117709728): dual specificity protein phosphatase 5 [K04459; EC 3.1.3.16, 3.1.3.48]
  Dusp8 (117713863): dual specificity protein phosphatase 8 [K04459; EC 3.1.3.16, 3.1.3.48]
  Dusp2 (117704371): dual specificity protein phosphatase 2 [K04459; EC 3.1.3.16, 3.1.3.48]
  Dusp4 (117721664): dual specificity protein phosphatase 4 [K04459; EC 3.1.3.16, 3.1.3.48]
  Dusp6 (117696551): dual specificity protein phosphatase 6 [K21946; EC 3.1.3.16, 3.1.3.48]
  Dusp9 (117695355): dual specificity protein phosphatase 9 [K18498; EC 3.1.3.16, 3.1.3.48]
  Dusp10 (117716531): dual specificity protein phosphatase 10 [K20216; EC 3.1.3.16, 3.1.3.48]
  Dusp3 (117710738): dual specificity protein phosphatase 3 [K17614; EC 3.1.3.16, 3.1.3.48]
  Ppp5c (117700548): serine/threonine-protein phosphatase 5 [K04460; EC 3.1.3.16]
  Ppm1b (117716788): protein phosphatase 1B isoform X1 [K04461; EC 3.1.3.16]
  117705832: heat shock cognate 71 kDa protein-like [K03283]
  Hspa8 (117698957): heat shock cognate 71 kDa protein [K03283]
  117724403: heat shock 70 kDa protein 1A [K03283]
  Hspa1a (117724405): heat shock 70 kDa protein 1A [K03283]
  Hspa1l (117724950): heat shock 70 kDa protein 1-like [K03283]
  117724951: heat shock 70 kDa protein 1A [K03283]
  Hspa6 (117712747): LOW QUALITY PROTEIN: heat shock 70 kDa protein 6 [K03283]
  Map2k5 (117699356): dual specificity mitogen-activated protein kinase kinase 5 isoform X1 [K04463; EC 2.7.12.2]
  Mapk7 (117710519): mitogen-activated protein kinase 7 isoform X1 [K04464; EC 2.7.11.24]
  Nr4a1 (117718915): nuclear receptor subfamily 4 group A member 1 [K04465]
  Map3k14 (117711275): mitogen-activated protein kinase kinase kinase 14 [K04466; EC 2.7.11.25]
  117701914: inhibitor of nuclear factor kappa-B kinase subunit alpha-like [K04467; EC 2.7.11.10]
  Chuk (117712831): inhibitor of nuclear factor kappa-B kinase subunit alpha isoform X1 [K04467; EC 2.7.11.10]
  Ikbkb (117721547): inhibitor of nuclear factor kappa-B kinase subunit beta isoform X3 [K07209; EC 2.7.11.10]
  Ikbkg (117695513): NF-kappa-B essential modulator isoform X1 [K07210]
  Nlk (117710510): serine/threonine-protein kinase NLK [K04468; EC 2.7.11.24]
  Nfkb1 (117707042): nuclear factor NF-kappa-B p105 subunit isoform X1 [K02580]
  Nfkb2 (117706853): nuclear factor NF-kappa-B p100 subunit isoform X1 [K04469]
  Rela (117722582): transcription factor p65 [K04735]
  Relb (117709369): transcription factor RelB [K09253]

Compounds on the reference map, across all species
Calcium cation; Diacylglycerol; Lipopolysaccharide; 3',5'-Cyclic AMP; D-myo-Inositol 1,4,5-trisphosphate

This pathway is MAPK signaling pathway - Arvicanthis niloticus (African grass rat).
KEGG pathway anu04010
Class: Environmental Information Processing > Signal transduction

The mitogen-activated protein kinase (MAPK) cascade is a highly conserved module that is involved in various cellular functions, including cell proliferation, differentiation and migration. Mammals express at least four distinctly regulated groups of MAPKs, extracellular signal-related kinases (ERK)-1/2, Jun amino-terminal kinases (JNK1/2/3), p38 proteins (p38alpha/beta/gamma/delta) and ERK5, that are activated by specific MAPKKs: MEK1/2 for ERK1/2, MKK3/6 for the p38, MKK4/7 (JNKK1/2) for the JNKs, and MEK5 for ERK5. Each MAPKK, however, can be activated by more than one MAPKKK, increasing the complexity and diversity of MAPK signalling. Presumably each MAPKKK confers responsiveness to distinct stimuli. For example, activation of ERK1/2 by growth factors depends on the MAPKKK c-Raf, but other MAPKKKs may activate ERK1/2 in response to pro-inflammatory stimuli.

Related pathways
  Phosphatidylinositol signaling system; Cell cycle; p53 signaling pathway; Apoptosis; Wnt signaling pathway; TNF signaling pathway
